Pathway: Biosynthesis of unsaturated fatty acids - Shewanella khirikhana
KEGG pathway skh01040
Organism: Shewanella khirikhana (Prokaryotes > Bacteria > other Gammaproteobacteria > Shewanella)
Projected from a reference pathway through KEGG orthologs, so not all of it need apply to this organism.
Class: Metabolism > Lipid metabolism

[Reactions]
- Palmitoyl-CoA => Hexadecanoic acid. Palmitoyl-CoA + H2O <=> CoA + Hexadecanoic acid (R01274, EC 3.1.2.2, 3.1.2.20, 3.1.2.-). Catalysed by acyl-CoA thioesterase I: STH12_01126, STH12_02520; acyl-CoA thioesterase II: tesB (STH12_00940).
- Stearoyl-CoA => Oleoyl-CoA. Stearoyl-CoA + 2 Ferrocytochrome b5 + Oxygen + 2 H+ <=> Oleoyl-CoA + 2 Ferricytochrome b5 + 2 H2O (R02222, EC 1.14.19.1). Catalysed by stearoyl-CoA desaturase (Delta-9 desaturase): STH12_03879.
- Palmitoyl-CoA => Palmitoleoyl-CoA. Palmitoyl-CoA + 2 Ferrocytochrome b5 + Oxygen + 2 H+ <=> Palmitoleoyl-CoA + 2 Ferricytochrome b5 + 2 H2O (R12173, EC 1.14.19.1). Catalysed by stearoyl-CoA desaturase (Delta-9 desaturase): STH12_03879.
